Metabolism of xenobiotics by cytochrome P450 - Ovis canadensis (bighorn sheep)
KEGG pathway ocan00980
Organism: Ovis canadensis (bighorn sheep) (Eukaryotes > Animals > Mammals > Artiodactyla)
The steps and any description are KEGG's general ones. This genome's genes are matched to them by orthology.
Only part of this genome's gene assignments is listed here.
Class: Metabolism > Xenobiotics biodegradation and metabolism

## Reactions
- Naphthalene => (1S,2R)-Naphthalene 1,2-oxide + (1R,2S)-Naphthalene 1,2-oxide. Naphthalene + NADPH + Oxygen + H+ <=> (1R,2S)-Naphthalene 1,2-oxide + NADP+ + H2O (R07000, EC 1.14.14.1, 1.14.14.-). Catalysed by cytochrome P450 family 1 subfamily A1: CYP1A1 (138423813); cytochrome P450 family 1 subfamily A2: CYP1A2 (138423815); cytochrome P450 family 2 subfamily E1: CYP2E1 (138427743); cytochrome P450 family 2 subfamily F: CYP2F1 (138418874); cytochrome P450 family 2 subfamily S1: CYP2S1 (138418884).
- (1R,2S)-Naphthalene 1,2-oxide => (1R)-Hydroxy-(2R)-glutathionyl-1,2-dihydronaphthalene. (1R,2S)-Naphthalene 1,2-oxide + Glutathione <=> (1R)-Hydroxy-(2R)-glutathionyl-1,2-dihydronaphthalene (R07002, EC 2.5.1.18). Catalysed by prostaglandin-H2 D-isomerase / glutathione transferase: HPGDS (138442407); glutathione S-transferase kappa 1: GSTK1 (138439587); glutathione S-transferase P: 138427170, GSTP1 (138427311).
- (1R,2S)-Naphthalene 1,2-oxide => 1,2-Dihydronaphthalene-1,2-diol. (1R,2S)-Naphthalene 1,2-oxide + H2O <=> 1,2-Dihydronaphthalene-1,2-diol (R07013, EC 3.3.2.9). Catalysed by microsomal epoxide hydrolase: EPHX1 (138416403).
- 1,2-Dihydronaphthalene-1,2-diol => Naphthalene-1,2-diol. 1,2-Dihydronaphthalene-1,2-diol + NADP+ <=> Naphthalene-1,2-diol + NADPH + H+ (R07015, EC 1.3.1.20). Catalysed by dihydrodiol dehydrogenase / D-xylose 1-dehydrogenase (NADP): DHDH (138419060).
- (1S,2R)-Naphthalene 1,2-oxide => (1R)-Glutathionyl-(2R)-hydroxy-1,2-dihydronaphthalene. (1S,2R)-Naphthalene 1,2-oxide + Glutathione <=> (1R)-Glutathionyl-(2R)-hydroxy-1,2-dihydronaphthalene (R07003, EC 2.5.1.18). Catalysed by prostaglandin-H2 D-isomerase / glutathione transferase: HPGDS; glutathione S-transferase kappa 1: GSTK1; glutathione S-transferase P: 138427170, GSTP1.
- (1S,2R)-Naphthalene 1,2-oxide => (1S)-Hydroxy-(2S)-glutathionyl-1,2-dihydronaphthalene. (1S,2R)-Naphthalene 1,2-oxide + Glutathione <=> (1S)-Hydroxy-(2S)-glutathionyl-1,2-dihydronaphthalene (R07004, EC 2.5.1.18). Catalysed by prostaglandin-H2 D-isomerase / glutathione transferase: HPGDS; glutathione S-transferase kappa 1: GSTK1; glutathione S-transferase P: 138427170, GSTP1.
- (1S,2R)-Naphthalene 1,2-oxide => 1,2-Dihydronaphthalene-1,2-diol. (1S,2R)-Naphthalene 1,2-oxide + H2O <=> 1,2-Dihydronaphthalene-1,2-diol (R07014, EC 3.3.2.9). Catalysed by microsomal epoxide hydrolase: EPHX1.
- Naphthalene => (1S,2R)-Naphthalene 1,2-oxide + (1R,2S)-Naphthalene 1,2-oxide. Naphthalene + NADPH + Oxygen + H+ <=> (1S,2R)-Naphthalene 1,2-oxide + NADP+ + H2O (R07001, EC 1.14.14.1, 1.14.14.-). Catalysed by cytochrome P450 family 1 subfamily A1: CYP1A1; cytochrome P450 family 1 subfamily A2: CYP1A2; cytochrome P450 family 2 subfamily E1: CYP2E1; cytochrome P450 family 2 subfamily F: CYP2F1; cytochrome P450 family 2 subfamily S1: CYP2S1.
- 1-Nitronaphthalene => 1-Nitronaphthalene-5,6-oxide + 1-Nitronaphthalene-7,8-oxide. 1-Nitronaphthalene + NADPH + Oxygen + H+ <=> 1-Nitronaphthalene-7,8-oxide + NADP+ + H2O (R07021, EC 1.14.14.1, 1.14.14.-). Catalysed by cytochrome P450 family 1 subfamily A1: CYP1A1; cytochrome P450 family 1 subfamily A2: CYP1A2; cytochrome P450 family 2 subfamily E1: CYP2E1.
- 1-Nitronaphthalene-7,8-oxide => 1-Nitro-7-hydroxy-8-glutathionyl-7,8-dihydronaphthalene. 1-Nitronaphthalene-7,8-oxide + Glutathione <=> 1-Nitro-7-hydroxy-8-glutathionyl-7,8-dihydronaphthalene (R07023, EC 2.5.1.18). Catalysed by prostaglandin-H2 D-isomerase / glutathione transferase: HPGDS; glutathione S-transferase kappa 1: GSTK1; glutathione S-transferase P: 138427170, GSTP1.
- 1-Nitronaphthalene-7,8-oxide => 1-Nitro-7-glutathionyl-8-hydroxy-7,8-dihydronaphthalene. 1-Nitronaphthalene-7,8-oxide + Glutathione <=> 1-Nitro-7-glutathionyl-8-hydroxy-7,8-dihydronaphthalene (R07024, EC 2.5.1.18). Catalysed by prostaglandin-H2 D-isomerase / glutathione transferase: HPGDS; glutathione S-transferase kappa 1: GSTK1; glutathione S-transferase P: 138427170, GSTP1.
- 1-Nitronaphthalene-5,6-oxide => 1-Nitro-5-hydroxy-6-glutathionyl-5,6-dihydronaphthalene. 1-Nitronaphthalene-5,6-oxide + Glutathione <=> 1-Nitro-5-hydroxy-6-glutathionyl-5,6-dihydronaphthalene (R07025, EC 2.5.1.18). Catalysed by prostaglandin-H2 D-isomerase / glutathione transferase: HPGDS; glutathione S-transferase kappa 1: GSTK1; glutathione S-transferase P: 138427170, GSTP1.
- 1-Nitronaphthalene-5,6-oxide => 1-Nitro-5-glutathionyl-6-hydroxy-5,6-dihydronaphthalene. 1-Nitronaphthalene-5,6-oxide + Glutathione <=> 1-Nitro-5-glutathionyl-6-hydroxy-5,6-dihydronaphthalene (R07026, EC 2.5.1.18). Catalysed by prostaglandin-H2 D-isomerase / glutathione transferase: HPGDS; glutathione S-transferase kappa 1: GSTK1; glutathione S-transferase P: 138427170, GSTP1.
- 1-Nitronaphthalene-5,6-oxide => 1-Nitro-5,6-dihydroxy-dihydronaphthalene. 1-Nitronaphthalene-5,6-oxide + H2O <=> 1-Nitro-5,6-dihydroxy-dihydronaphthalene (R07027, EC 3.3.2.9). Catalysed by microsomal epoxide hydrolase: EPHX1.
- 1-Nitronaphthalene => 1-Nitronaphthalene-5,6-oxide + 1-Nitronaphthalene-7,8-oxide. 1-Nitronaphthalene + NADPH + Oxygen + H+ <=> 1-Nitronaphthalene-5,6-oxide + NADP+ + H2O (R07022, EC 1.14.14.1, 1.14.14.-). Catalysed by cytochrome P450 family 1 subfamily A1: CYP1A1; cytochrome P450 family 1 subfamily A2: CYP1A2; cytochrome P450 family 2 subfamily E1: CYP2E1.
- Bromobenzene => Bromobenzene-3,4-oxide. Bromobenzene + NADPH + Oxygen + H+ <=> Bromobenzene-3,4-oxide + NADP+ + H2O (R07066, EC 1.14.14.-). Catalysed by cytochrome P450 family 2 subfamily E1: CYP2E1.
- Bromobenzene-3,4-oxide => 3,4-Dihydro-3-hydroxy-4-S-glutathionyl bromobenzene. Bromobenzene-3,4-oxide + Glutathione <=> 3,4-Dihydro-3-hydroxy-4-S-glutathionyl bromobenzene (R07069, EC 2.5.1.18). Catalysed by prostaglandin-H2 D-isomerase / glutathione transferase: HPGDS; glutathione S-transferase kappa 1: GSTK1; glutathione S-transferase P: 138427170, GSTP1.
- Bromobenzene-3,4-oxide => Bromobenzene-3,4-dihydrodiol. Bromobenzene-3,4-oxide + H2O <=> Bromobenzene-3,4-dihydrodiol (R07071, EC 3.3.2.9). Catalysed by microsomal epoxide hydrolase: EPHX1.
- 4-Bromophenol => 4-Bromophenol-2,3-epoxide. 4-Bromophenol + NADPH + Oxygen + H+ <=> 4-Bromophenol-2,3-epoxide + NADP+ + H2O (R07075, EC 1.14.14.-). Catalysed by cytochrome P450 family 2 subfamily E1: CYP2E1.
- Bromobenzene => Bromobenzene-2,3-oxide. Bromobenzene + NADPH + Oxygen + H+ <=> Bromobenzene-2,3-oxide + NADP+ + H2O (R07068, EC 1.14.14.-). Catalysed by cytochrome P450 family 2 subfamily E1: CYP2E1.
- Bromobenzene-2,3-oxide => 2,3-Dihydro-2-S-glutathionyl-3-hydroxy bromobenzene. Bromobenzene-2,3-oxide + Glutathione <=> 2,3-Dihydro-2-S-glutathionyl-3-hydroxy bromobenzene (R07070, EC 2.5.1.18). Catalysed by prostaglandin-H2 D-isomerase / glutathione transferase: HPGDS; glutathione S-transferase kappa 1: GSTK1; glutathione S-transferase P: 138427170, GSTP1.
- Bromobenzene-2,3-oxide => Bromobenzene-2,3-dihydrodiol. Bromobenzene-2,3-oxide + H2O <=> Bromobenzene-2,3-dihydrodiol (R07072, EC 3.3.2.9). Catalysed by microsomal epoxide hydrolase: EPHX1.
- Benzo[a]pyrene => Benzo[a]pyrene-4,5-oxide + Benzo[a]pyrene-9,10-oxide + Benzo[a]pyrene-7,8-oxide. Benzo[a]pyrene + NADPH + Oxygen + H+ <=> Benzo[a]pyrene-9,10-oxide + NADP+ + H2O (R07079, EC 1.14.14.1). Catalysed by cytochrome P450 family 1 subfamily A1: CYP1A1; cytochrome P450 family 1 subfamily B1: CYP1B1 (138437037).
- Benzo[a]pyrene-7,8-oxide => Benzo[a]pyrene-7,8-dihydrodiol. Benzo[a]pyrene-7,8-oxide + H2O <=> Benzo[a]pyrene-7,8-dihydrodiol (R07082, EC 3.3.2.9). Catalysed by microsomal epoxide hydrolase: EPHX1.
- Benzo[a]pyrene-7,8-dihydrodiol => 7,8-Dihydro-7-hydroxy-8-S-glutathionyl-benzo[a]pyrene. Benzo[a]pyrene-7,8-dihydrodiol + Glutathione <=> 7,8-Dihydro-7-hydroxy-8-S-glutathionyl-benzo[a]pyrene + H2O (R07084, EC 2.5.1.18). Catalysed by prostaglandin-H2 D-isomerase / glutathione transferase: HPGDS; glutathione S-transferase kappa 1: GSTK1; glutathione S-transferase P: 138427170, GSTP1.
- Benzo[a]pyrene-7,8-dihydrodiol => Benzo[a]pyrene-7,8-dihydrodiol-9,10-oxide. Benzo[a]pyrene-7,8-dihydrodiol + NADPH + Oxygen + H+ <=> Benzo[a]pyrene-7,8-dihydrodiol-9,10-oxide + NADP+ + H2O (R07085, EC 1.14.14.1). Catalysed by cytochrome P450 family 1 subfamily A1: CYP1A1; cytochrome P450 family 1 subfamily B1: CYP1B1.
- 9-Hydroxybenzo[a]pyrene => 9-Hydroxybenzo[a]pyrene-4,5-oxide. 9-Hydroxybenzo[a]pyrene + NADPH + Oxygen + H+ <=> 9-Hydroxybenzo[a]pyrene-4,5-oxide + NADP+ + H2O (R07087, EC 1.14.14.1). Catalysed by cytochrome P450 family 1 subfamily A1: CYP1A1; cytochrome P450 family 1 subfamily B1: CYP1B1.
- Benzo[a]pyrene-4,5-oxide => 4,5-Dihydro-4-hydroxy-5-S-glutathionyl-benzo[a]pyrene. Benzo[a]pyrene-4,5-oxide + Glutathione <=> 4,5-Dihydro-4-hydroxy-5-S-glutathionyl-benzo[a]pyrene (R07083, EC 2.5.1.18). Catalysed by prostaglandin-H2 D-isomerase / glutathione transferase: HPGDS; glutathione S-transferase kappa 1: GSTK1; glutathione S-transferase P: 138427170, GSTP1.
- Benzo[a]pyrene => Benzo[a]pyrene-4,5-oxide + Benzo[a]pyrene-9,10-oxide + Benzo[a]pyrene-7,8-oxide. Benzo[a]pyrene + NADPH + Oxygen + H+ <=> Benzo[a]pyrene-7,8-oxide + NADP+ + H2O (R07080, EC 1.14.14.1). Catalysed by cytochrome P450 family 1 subfamily A1: CYP1A1; cytochrome P450 family 1 subfamily B1: CYP1B1.
- Benzo[a]pyrene => Benzo[a]pyrene-4,5-oxide + Benzo[a]pyrene-9,10-oxide + Benzo[a]pyrene-7,8-oxide. Benzo[a]pyrene + NADPH + Oxygen + H+ <=> Benzo[a]pyrene-4,5-oxide + NADP+ + H2O (R07081, EC 1.14.14.1). Catalysed by cytochrome P450 family 1 subfamily A1: CYP1A1; cytochrome P450 family 1 subfamily B1: CYP1B1.
- 1,1-Dichloroethylene => 2,2-Dichloroacetaldehyde. 1,1-Dichloroethylene + NADPH + Oxygen + H+ <=> 2,2-Dichloroacetaldehyde + NADP+ + H2O (R07088, EC 1.14.14.-). Catalysed by cytochrome P450 family 2 subfamily E1: CYP2E1.
- 2,2-Dichloroacetaldehyde => S-(2,2-Dichloro-1-hydroxy)ethyl glutathione. 2,2-Dichloroacetaldehyde + Glutathione <=> S-(2,2-Dichloro-1-hydroxy)ethyl glutathione (R07091, EC 2.5.1.18). Catalysed by prostaglandin-H2 D-isomerase / glutathione transferase: HPGDS; glutathione S-transferase kappa 1: GSTK1; glutathione S-transferase P: 138427170, GSTP1.
- 1,1-Dichloroethylene => 1,1-Dichloroethylene epoxide. 1,1-Dichloroethylene + NADPH + Oxygen + H+ <=> 1,1-Dichloroethylene epoxide + NADP+ + H2O (R07089, EC 1.14.14.-). Catalysed by cytochrome P450 family 2 subfamily E1: CYP2E1.
- 1,1-Dichloroethylene epoxide => 2-(S-Glutathionyl)acetyl chloride. 1,1-Dichloroethylene epoxide + Glutathione <=> 2-(S-Glutathionyl)acetyl chloride + Hydrochloric acid (R07092, EC 2.5.1.18). Catalysed by prostaglandin-H2 D-isomerase / glutathione transferase: HPGDS; glutathione S-transferase kappa 1: GSTK1; glutathione S-transferase P: 138427170, GSTP1.
- 2-(S-Glutathionyl)acetyl chloride => 2-(S-Glutathionyl)acetyl glutathione. 2-(S-Glutathionyl)acetyl chloride + Glutathione <=> 2-(S-Glutathionyl)acetyl glutathione + Hydrochloric acid (R07094, EC 2.5.1.18). Catalysed by prostaglandin-H2 D-isomerase / glutathione transferase: HPGDS; glutathione S-transferase kappa 1: GSTK1; glutathione S-transferase P: 138427170, GSTP1.
- 1,1-Dichloroethylene => Chloroacetyl chloride. 1,1-Dichloroethylene + NADPH + Oxygen + H+ <=> Chloroacetyl chloride + NADP+ + H2O (R07090, EC 1.14.14.-). Catalysed by cytochrome P450 family 2 subfamily E1: CYP2E1.
- Chloroacetyl chloride => S-(2-Chloroacetyl)glutathione. Chloroacetyl chloride + Glutathione <=> S-(2-Chloroacetyl)glutathione + Hydrochloric acid (R07093, EC 2.5.1.18). Catalysed by prostaglandin-H2 D-isomerase / glutathione transferase: HPGDS; glutathione S-transferase kappa 1: GSTK1; glutathione S-transferase P: 138427170, GSTP1.
- Trichloroethene => TCE epoxide. Trichloroethene + NADPH + Oxygen + H+ <=> TCE epoxide + NADP+ + H2O (R07098, EC 1.14.14.1, 1.14.14.-). Catalysed by cytochrome P450 family 1 subfamily A1: CYP1A1; cytochrome P450 family 1 subfamily A2: CYP1A2; cytochrome P450 family 2 subfamily E1: CYP2E1.
- Trichloroethene <=> Chloral. Trichloroethene + NADPH + Oxygen + H+ <=> Chloral + NADP+ + H2O (R07099, EC 1.14.14.1, 1.14.14.-). Catalysed by cytochrome P450 family 1 subfamily A1: CYP1A1; cytochrome P450 family 1 subfamily A2: CYP1A2; cytochrome P450 family 2 subfamily E1: CYP2E1.
- Chloral hydrate => Trichloroacetate. Chloral hydrate + NAD+ <=> Trichloroacetate + NADH + H+ (R07104, EC 1.2.1.5). Catalysed by aldehyde dehydrogenase (NAD(P)+): 138426765, ALDH3B1 (138426767), ALDH3A1 (138447538).
- Chloral hydrate => Trichloroethanol. Chloral hydrate + NADH + H+ <=> Trichloroethanol + NAD+ + H2O (R07105, EC 1.1.1.1). Catalysed by S-(hydroxymethyl)glutathione dehydrogenase / alcohol dehydrogenase: 138442399.
- Trichloroethanol <=> Trichloroethanol glucuronide. Trichloroethanol + UDP-glucuronate <=> Trichloroethanol glucuronide + UDP (R07106, EC 2.4.1.17). Catalysed by glucuronosyltransferase: 138442161.
- Trichloroethanol => Trichloroacetate. Trichloroethanol + 2 NADPH + 2 Oxygen + 2 H+ <=> Trichloroacetate + 2 NADP+ + 3 H2O (R07107, EC 1.14.14.-). Catalysed by cytochrome P450 family 2 subfamily E1: CYP2E1.
- Trichloroethene => S-(1,2-Dichlorovinyl)glutathione. Trichloroethene + Glutathione <=> S-(1,2-Dichlorovinyl)glutathione + Hydrochloric acid (R07100, EC 2.5.1.18). Catalysed by prostaglandin-H2 D-isomerase / glutathione transferase: HPGDS; glutathione S-transferase kappa 1: GSTK1; glutathione S-transferase P: 138427170, GSTP1.
- 1,2-Dibromoethane => 2-Bromoacetaldehyde. 1,2-Dibromoethane + NADPH + Oxygen + H+ <=> 2-Bromoacetaldehyde + NADP+ + H2O + Hydrobromic acid (R07112, EC 1.14.14.-). Catalysed by cytochrome P450 family 2 subfamily E1: CYP2E1.
- 2-Bromoacetaldehyde => S-(Formylmethyl)glutathione. 2-Bromoacetaldehyde + Glutathione <=> S-(Formylmethyl)glutathione + Hydrobromic acid (R07116, EC 2.5.1.18). Catalysed by prostaglandin-H2 D-isomerase / glutathione transferase: HPGDS; glutathione S-transferase kappa 1: GSTK1; glutathione S-transferase P: 138427170, GSTP1.
- 1,2-Dibromoethane => Glutathione episulfonium ion. 1,2-Dibromoethane + Glutathione + H+ <=> Glutathione episulfonium ion + 2 Hydrobromic acid (R07113, EC 2.5.1.18). Catalysed by prostaglandin-H2 D-isomerase / glutathione transferase: HPGDS; glutathione S-transferase kappa 1: GSTK1; glutathione S-transferase P: 138427170, GSTP1.
- Aflatoxin B1 => Aflatoxin M1. Aflatoxin B1 + Oxygen + NADPH + H+ <=> Aflatoxin M1 + H2O + NADP+ (R09405, EC 1.14.14.1). Catalysed by cytochrome P450 family 1 subfamily A2: CYP1A2.
- Aflatoxin B1 => Aflatoxin B1-endo-8,9-epoxide. Aflatoxin B1 + Oxygen + NADPH + H+ <=> Aflatoxin B1-endo-8,9-epoxide + H2O + NADP+ (R09407, EC 1.14.14.1). Catalysed by cytochrome P450 family 1 subfamily A2: CYP1A2.
- Aflatoxin B1 => Aflatoxin B1-exo-8,9-epoxide. Aflatoxin B1 + Oxygen + NADPH + H+ <=> Aflatoxin B1-exo-8,9-epoxide + H2O + NADP+ (R09408, EC 1.14.14.1). Catalysed by cytochrome P450 family 1 subfamily A2: CYP1A2.
- Aflatoxin B1-exo-8,9-epoxide => Aflatoxin B1exo-8,9-epoxide-GSH. Aflatoxin B1-exo-8,9-epoxide + Glutathione <=> Aflatoxin B1exo-8,9-epoxide-GSH (R09409, EC 2.5.1.18). Catalysed by prostaglandin-H2 D-isomerase / glutathione transferase: HPGDS; glutathione S-transferase kappa 1: GSTK1; glutathione S-transferase P: 138427170, GSTP1.
- Aflatoxin B1-exo-8,9-epoxide => Aflatoxin B1 diol. Aflatoxin B1-exo-8,9-epoxide + H2O <=> Aflatoxin B1 diol (R09410, EC 3.3.2.9). Catalysed by microsomal epoxide hydrolase: EPHX1.
- 7,12-Dimethylbenz[a]anthracene => 1a,11b-Dihydro-4,9-dimethylbenz[a]anthra[3,4-b]oxirene. 7,12-Dimethylbenz[a]anthracene + Oxygen + NADPH + H+ <=> 1a,11b-Dihydro-4,9-dimethylbenz[a]anthra[3,4-b]oxirene + H2O + NADP+ (R09416, EC 1.14.14.1). Catalysed by cytochrome P450 family 1 subfamily B1: CYP1B1.
- 1a,11b-Dihydro-4,9-dimethylbenz[a]anthra[3,4-b]oxirene => trans-3,4-Dihydro-3,4-dihydroxy-7,12-dimethylbenz[a]anthracene. 1a,11b-Dihydro-4,9-dimethylbenz[a]anthra[3,4-b]oxirene + H2O <=> trans-3,4-Dihydro-3,4-dihydroxy-7,12-dimethylbenz[a]anthracene (R09417, EC 3.3.2.9). Catalysed by microsomal epoxide hydrolase: EPHX1.
- trans-3,4-Dihydro-3,4-dihydroxy-7,12-dimethylbenz[a]anthracene => (1aalpha,2beta,3alpha,11calpha)-1a,2,3,11c-Tetrahydro-6,11-dimethylbenzo[6,7]phenanthro[3,4-b]oxirene-2,3-diol. trans-3,4-Dihydro-3,4-dihydroxy-7,12-dimethylbenz[a]anthracene + Oxygen + NADPH + H+ <=> (1aalpha,2beta,3alpha,11calpha)-1a,2,3,11c-Tetrahydro-6,11-dimethylbenzo[6,7]phenanthro[3,4-b]oxirene-2,3-diol + H2O + NADP+ (R09418, EC 1.14.14.1). Catalysed by cytochrome P450 family 1 subfamily A1: CYP1A1; cytochrome P450 family 1 subfamily B1: CYP1B1.
- 4-(N-Nitrosomethylamino)-1-(3-pyridyl)-1-butanone => 4-(Methylnitrosamino)-1-(3-pyridyl)-1-butanol. 4-(N-Nitrosomethylamino)-1-(3-pyridyl)-1-butanone + NADPH + H+ <=> 4-(Methylnitrosamino)-1-(3-pyridyl)-1-butanol + NADP+ (R09420, EC 1.1.1.146). Catalysed by corticosteroid 11-beta-dehydrogenase isozyme 1: HSD11B1 (138415766), HSD11B1L (138441027).
- Links 4-(Methylnitrosamino)-1-(3-pyridyl)-1-butanol and 4-(Methylnitrosamino)-1-(3-pyridyl)-1-butanol glucuronide. 4-(Methylnitrosamino)-1-(3-pyridyl)-1-butanol + UDP-glucuronate <=> 4-(Methylnitrosamino)-1-(3-pyridyl)-1-butanol glucuronide + UDP (R09426, EC 2.4.1.17). Catalysed by glucuronosyltransferase: 138442161.
- Links 4-(Methylnitrosamino)-1-(3-pyridyl)-1-butanol and NNAL-N-glucuronide. 4-(Methylnitrosamino)-1-(3-pyridyl)-1-butanol + UDP-glucuronate <=> NNAL-N-glucuronide + UDP (R09427, EC 2.4.1.17). Catalysed by glucuronosyltransferase: 138442161.
- 4-(N-Nitrosomethylamino)-1-(3-pyridyl)-1-butanone => 4-[(Hydroxymethyl)nitrosoamino]-1-(3-pyridinyl)-1-butanone. 4-(N-Nitrosomethylamino)-1-(3-pyridyl)-1-butanone + Oxygen + NADPH + H+ <=> 4-[(Hydroxymethyl)nitrosoamino]-1-(3-pyridinyl)-1-butanone + H2O + NADP+ (R09421, EC 1.14.14.-). Catalysed by cytochrome P450 family 2 subfamily E1: CYP2E1.
- 4-(N-Nitrosomethylamino)-1-(3-pyridyl)-1-butanone => 4-Hydroxy-4-(methylnitrosoamino)-1-(3-pyridinyl)-1-butanone. 4-(N-Nitrosomethylamino)-1-(3-pyridyl)-1-butanone + Oxygen + NADPH + H+ <=> 4-Hydroxy-4-(methylnitrosoamino)-1-(3-pyridinyl)-1-butanone + H2O + NADP+ (R09423, EC 1.14.14.1). Catalysed by cytochrome P450 family 1 subfamily A1: CYP1A1.
- 7,12-Dimethylbenz[a]anthracene => 7,12-Dimethylbenz[a]anthracene 5,6-oxide. 7,12-Dimethylbenz[a]anthracene + Oxygen + NADPH + H+ <=> 7,12-Dimethylbenz[a]anthracene 5,6-oxide + H2O + NADP+ (R09442, EC 1.14.14.1). Catalysed by cytochrome P450 family 1 subfamily A1: CYP1A1; cytochrome P450 family 1 subfamily B1: CYP1B1.
- 7,12-Dimethylbenz[a]anthracene 5,6-oxide => trans-5,6-Dihydro-5,6-dihydroxy-7,12-dimethylbenz[a]anthracene. 7,12-Dimethylbenz[a]anthracene 5,6-oxide + H2O <=> trans-5,6-Dihydro-5,6-dihydroxy-7,12-dimethylbenz[a]anthracene (R09443, EC 3.3.2.9). Catalysed by microsomal epoxide hydrolase: EPHX1.
